Fatty acid biosynthesis in Prevotella amnii DNF00058

Class: Lipid metabolism. Proteins placed by automatic annotation (unreviewed entries).

Member: beta-ketoacyl-[acyl-carrier-protein] synthase III (EC 2.3.1.180). Genes: fabH (HMPREF9302_05945, A0A096AXM5)
  malonyl-[ACP] + acetyl-CoA + H(+) = 3-oxobutanoyl-[ACP] + CO2 + CoA [RHEA:12080]
Member: 3-oxoacyl-[acyl-carrier-protein] reductase (EC 1.1.1.100). Genes: HMPREF9302_07425 (A0A096C945)
  a (3R)-hydroxyacyl-[ACP] + NADP(+) = a 3-oxoacyl-[ACP] + NADPH + H(+) [RHEA:17397]
Member: beta-ketoacyl-[acyl-carrier-protein] synthase I (EC 2.3.1.41); beta-ketoacyl-[acyl-carrier-protein] synthase II (EC 2.3.1.179). Genes: HMPREF9302_08420 (A0A096C8D7)
  a fatty acyl-[ACP] + malonyl-[ACP] + H(+) = a 3-oxoacyl-[ACP] + holo-[ACP] + CO2 [RHEA:22836]
  (9Z)-hexadecenoyl-[ACP] + malonyl-[ACP] + H(+) = 3-oxo-(11Z)-octadecenoyl-[ACP] + holo-[ACP] + CO2 [RHEA:55040]
Other members. Genes: acpP (HMPREF9302_08415, A0A096AWT3), acpP (HMPREF9302_01990, A0A096B1I6)
